Organism: Muribacter muris. Proteins placed by automatic annotation (unreviewed entries).

Sub-pathway: sn-glycerol 3-phosphate from glycerol
Step 1 of 1: glycerol kinase (EC 2.7.1.30). Genes: glpK (RO21_06275, A0A0J5P565)
  glycerol + ATP = sn-glycerol 3-phosphate + ADP + H(+) [RHEA:21644]

Sub-pathway: glycerone phosphate from sn-glycerol 3-phosphate (anaerobic route)
Step 1 of 1: glycerol-3-phosphate dehydrogenase (EC 1.1.5.3). Genes: glpB (RO21_08090, A0A0J5P480), RO21_08095 (A0A0J5S2S7)
  a quinone + sn-glycerol 3-phosphate = dihydroxyacetone phosphate + a quinol [RHEA:18977]

Pathway: glycerol degradation via glycerol kinase pathway (polyol metabolism) in Muribacter muris.
